Organism: Utricularia gibba
Source: MapMan bin assignment (PLAZA 5.0)

Beta-1,3-galactosidase (1):
unitig_899.g14895

MapMan bin: Cell wall organisation > hemicellulose > arabinogalactan > modification
Identifier: 21.2.5.2
Parent bin: Cell wall organisation > hemicellulose > arabinogalactan
Child terms with annotated genes: Cell wall organisation > hemicellulose > arabinogalactan > modification > beta-1,3-galactosidase (GH43) (1)
